L-homocysteine biosynthesis in Arachidicoccus soli

Class: Amino-acid biosynthesis. Proteins placed by automatic annotation (unreviewed entries).

Sub-pathway: L-homocysteine from S-adenosyl-L-homocysteine
Step 1 of 1: adenosylhomocysteinase (EC 3.13.2.1). Genes: ahcY (D6B99_03690, A0A386HTG5)
  S-adenosyl-L-homocysteine + H2O = L-homocysteine + adenosine [RHEA:21708]
